CDP-diacylglycerol biosynthesis in Pseudochrobactrum saccharolyticum

Class: Phospholipid metabolism. Proteins placed by automatic annotation (unreviewed entries).

Sub-pathway: CDP-diacylglycerol from sn-glycerol 3-phosphate
Step 3 of 3: phosphatidate cytidylyltransferase (EC 2.7.7.41). Genes: HNQ68_001306 (A0A7W8EPY0)
  a 1,2-diacyl-sn-glycero-3-phosphate + CTP + H(+) = a CDP-1,2-diacyl-sn-glycerol + diphosphate [RHEA:16229]
